Tetrahydrofolate biosynthesis in Orenia metallireducens

Class: Cofactor biosynthesis. Proteins placed by automatic annotation (unreviewed entries).

Sub-pathway: 2-amino-4-hydroxy-6-hydroxymethyl-7,8-dihydropteridine diphosphate from 7,8-dihydroneopterin triphosphate
Step 3 of 4: dihydroneopterin aldolase (EC 4.1.2.25). Genes: U472_13520 (A0A1C0A5F4), SAMN06265827_11613 (A0A285H9M3)
  7,8-dihydroneopterin = 6-hydroxymethyl-7,8-dihydropterin + glycolaldehyde [RHEA:10540]
Step 4 of 4: 2-amino-4-hydroxy-6-hydroxymethyldihydropteridine diphosphokinase (EC 2.7.6.3). Genes: U472_13515 (A0A1C0A5E6), SAMN06265827_11614 (A0A285H9K6)
  6-hydroxymethyl-7,8-dihydropterin + ATP = (7,8-dihydropterin-6-yl)methyl diphosphate + AMP + H(+) [RHEA:11412]

Sub-pathway: 7,8-dihydrofolate from 2-amino-4-hydroxy-6-hydroxymethyl-7,8-dihydropteridine diphosphate and 4-aminobenzoate
Step 1 of 2: dihydropteroate synthase (EC 2.5.1.15). Genes: U472_13525 (A0A1C0A5J9), SAMN06265827_11612 (A0A285HA25)
  (7,8-dihydropterin-6-yl)methyl diphosphate + 4-aminobenzoate = 7,8-dihydropteroate + diphosphate [RHEA:19949]

Sub-pathway: 5,6,7,8-tetrahydrofolate from 7,8-dihydrofolate
Step 1 of 1: dihydrofolate reductase (EC 1.5.1.3). Genes: U472_10935 (A0A1C0A8B4), SAMN06265827_11752 (A0A285HG15)
  (6S)-5,6,7,8-tetrahydrofolate + NADP(+) = 7,8-dihydrofolate + NADPH + H(+) [RHEA:15009]
